L-cysteine biosynthesis in Halodesulfovibrio spirochaetisodalis

Class: Amino-acid biosynthesis. Proteins placed by automatic annotation (unreviewed entries).

Sub-pathway: L-cysteine from L-serine
Step 2 of 2: cysteine synthase (EC 2.5.1.47). Genes: SP90_02260 (A0A1B7XN33)
  O-acetyl-L-serine + hydrogen sulfide = L-cysteine + acetate [RHEA:14829]
